adenosine deoxyribonucleotides de novo biosynthesis

Organism: Zea mays CML228
Source: MaizeGDB_E2P2_CML228 E2P2 pathway table (computationally predicted pathway/genome database)

Identifier: PWY-7227
Pathway class: Adenosine Deoxyribonucleotide De Novo Biosynthesis
Linked pathways: ADP -> adenosine ribonucleotides de novo biosynthesis
Evidence in the reference record: experimental

Summary (from the reference record of this pathway):
Once ADP is formed (see adenosine ribonucleotides de novo biosynthesis) it can be converted to the deoxy form, dADP (dADP), by the enzyme ribonucleoside diphosphate reductase. The enzyme can only accept ribonucleoside diphosphates, and is inacative with the mono- or triphosphate forms. dADP is phosphorylated to the DNA precursor dATP (dATP) by the broad-substrate range nucleoside diphosphate kinase.

Reaction steps:
1. ADP + a reduced thioredoxin => dADP + an oxidized thioredoxin + H2O (EC 1.17.4.1; ADPREDUCT-RXN)
   enzyme: ribonucleoside-diphosphate reductase, encoded by Zm00022ab079000, Zm00022ab276840, Zm00022ab285470, Zm00022ab380980, Zm00022ab385950, Zm00022ab441340
2. ATP + dADP => ADP + dATP (EC 2.7.4.6; DADPKIN-RXN)
   enzyme: nucleoside-diphosphate kinase, encoded by Zm00022ab023480, Zm00022ab167540, Zm00022ab180940, Zm00022ab184480, Zm00022ab302960, Zm00022ab327740, Zm00022ab351190, Zm00022ab416320, Zm00022ab416510, Zm00022ab427430

Genes (16): Zm00022ab079000, Zm00022ab276840, Zm00022ab285470, Zm00022ab380980, Zm00022ab385950, Zm00022ab441340, Zm00022ab023480, Zm00022ab167540, Zm00022ab180940, Zm00022ab184480, Zm00022ab302960, Zm00022ab327740, Zm00022ab351190, Zm00022ab416320, Zm00022ab416510, Zm00022ab427430
